Organism: Populus trichocarpa
Source: MapMan bin assignment (PLAZA 5.0)

Genes assigned to this bin (1):
- LOC18105051 (pentatricopeptide repeat-containing protein At2g44880)

MapMan bin: RNA processing > organelle machinery > RNA modification > C-to-U RNA editing > PPR-type RNA editing factor activities > RNA editing factor (AHG11)
Identifier: 16.11.3.3.4.19
Parent bin: RNA processing > organelle machinery > RNA modification > C-to-U RNA editing > PPR-type RNA editing factor activities
